A KEGG organism pathway
Organism: Pantoea sp. At-9b (Prokaryotes > Bacteria > Enterobacteria > Pantoea)
Genes are placed on KEGG's reference pathway by orthology. The organism may not use every step.

Reaction sequence 1
1. D-Fructose 6-phosphate => D-Glucosamine 6-phosphate. L-Glutamine + D-Fructose 6-phosphate <=> L-Glutamate + D-Glucosamine 6-phosphate (R00768, EC 2.6.1.16). Catalysed by glutamine---fructose-6-phosphate transaminase (isomerizing): Pat9b_3983.
2. D-Glucosamine 6-phosphate <=> alpha-D-Glucosamine 1-phosphate. alpha-D-Glucosamine 1-phosphate <=> D-Glucosamine 6-phosphate (R02060, EC 5.4.2.10). Catalysed by phosphoglucosamine mutase: Pat9b_0504.
3. alpha-D-Glucosamine 1-phosphate => N-Acetyl-alpha-D-glucosamine 1-phosphate. Acetyl-CoA + alpha-D-Glucosamine 1-phosphate <=> CoA + N-Acetyl-alpha-D-glucosamine 1-phosphate (R05332, EC 2.3.1.157). Catalysed by bifunctional UDP-N-acetylglucosamine pyrophosphorylase / glucosamine-1-phosphate N-acetyltransferase: Pat9b_3982.
4. N-Acetyl-alpha-D-glucosamine 1-phosphate => UDP-N-acetyl-alpha-D-glucosamine. UTP + N-Acetyl-alpha-D-glucosamine 1-phosphate <=> Diphosphate + UDP-N-acetyl-alpha-D-glucosamine (R00416, EC 2.7.7.23). Catalysed by bifunctional UDP-N-acetylglucosamine pyrophosphorylase / glucosamine-1-phosphate N-acetyltransferase: Pat9b_3982.
5. UDP-N-acetyl-alpha-D-glucosamine => UDP-N-acetyl-3-(1-carboxyvinyl)-D-glucosamine. Phosphoenolpyruvate + UDP-N-acetyl-alpha-D-glucosamine <=> UDP-N-acetyl-3-(1-carboxyvinyl)-D-glucosamine + Orthophosphate (R00660, EC 2.5.1.7). Catalysed by UDP-N-acetylglucosamine 1-carboxyvinyltransferase: Pat9b_0475.
6. UDP-N-acetyl-3-(1-carboxyvinyl)-D-glucosamine => UDP-N-acetylmuramate. UDP-N-acetylmuramate + NAD+ <=> UDP-N-acetyl-3-(1-carboxyvinyl)-D-glucosamine + NADH + H+ (R03191, EC 1.3.1.98). Catalysed by UDP-N-acetylmuramate dehydrogenase: Pat9b_0199. Alternatively: UDP-N-acetylmuramate + NADP+ <=> UDP-N-acetyl-3-(1-carboxyvinyl)-D-glucosamine + NADPH + H+ (R03192, EC 1.3.1.98). Catalysed by UDP-N-acetylmuramate dehydrogenase: Pat9b_0199.

Reaction sequence 2
1. alpha-D-Glucose => alpha-D-Glucose 6-phosphate. ATP + alpha-D-Glucose <=> ADP + alpha-D-Glucose 6-phosphate (R01786, EC 2.7.1.2). Catalysed by glucokinase: Pat9b_2817.
2. alpha-D-Glucose 6-phosphate <=> D-Glucose 1-phosphate. D-Glucose 1-phosphate <=> alpha-D-Glucose 6-phosphate (R00959, EC 5.4.2.2). Catalysed by phosphoglucomutase: Pat9b_1097.
3. D-Glucose 1-phosphate <=> UDP-glucose. UTP + D-Glucose 1-phosphate <=> Diphosphate + UDP-glucose (R00289, EC 2.7.7.9). Catalysed by UTP--glucose-1-phosphate uridylyltransferase: Pat9b_2183, Pat9b_2585.

Reaction sequence 3
1. D-Fructose 6-phosphate <=> D-Mannose 6-phosphate. D-Mannose 6-phosphate <=> D-Fructose 6-phosphate (R00772, EC 5.3.1.8). Catalysed by mannose-6-phosphate isomerase: Pat9b_1760.
2. D-Mannose 6-phosphate <=> D-Mannose 1-phosphate (R01818, EC 5.4.2.8). Catalysed by phosphomannomutase: Pat9b_4997.
3. D-Mannose 1-phosphate <=> GDP-mannose. GTP + D-Mannose 1-phosphate <=> Diphosphate + GDP-mannose (R00885, EC 2.7.7.13). Catalysed by mannose-1-phosphate guanylyltransferase: Pat9b_4996.

Reaction sequence 4
1. alpha-D-Galactose => alpha-D-Galactose 1-phosphate. ATP + alpha-D-Galactose <=> ADP + alpha-D-Galactose 1-phosphate (R01092, EC 2.7.1.6). Catalysed by galactokinase: Pat9b_1149.
2. alpha-D-Galactose 1-phosphate <=> UDP-alpha-D-galactose. UDP-glucose + alpha-D-Galactose 1-phosphate <=> D-Glucose 1-phosphate + UDP-alpha-D-galactose (R00955, EC 2.7.7.12). Catalysed by UDPglucose--hexose-1-phosphate uridylyltransferase: Pat9b_1150.

Reaction sequence 5
1. UDP-glucose => UDP-glucuronate. UDP-glucose + H2O + 2 NAD+ <=> UDP-glucuronate + 2 NADH + 2 H+ (R00286, EC 1.1.1.22). Catalysed by UDPglucose 6-dehydrogenase: Pat9b_2182.
2. UDP-glucuronate <=> UDP-D-galacturonate (R01385, EC 5.1.3.6). Catalysed by UDP-glucuronate 4-epimerase: Pat9b_2181.

Further reactions
* 1,6-Anhydro-N-acetyl-beta-muramate => N-Acetylmuramic acid 6-phosphate. ATP + 1,6-Anhydro-N-acetyl-beta-muramate + H2O <=> ADP + N-Acetylmuramic acid 6-phosphate (R12755, EC 2.7.1.170). Catalysed by anhydro-N-acetylmuramic acid kinase: Pat9b_1716.
* N-Acetyl-D-glucosamine => N-Acetyl-D-glucosamine 6-phosphate. ATP + N-Acetyl-D-glucosamine <=> ADP + N-Acetyl-D-glucosamine 6-phosphate (R01201, EC 2.7.1.59). Catalysed by N-acetylglucosamine kinase: Pat9b_1893.
* UDP-glucose <=> UDP-alpha-D-galactose (R00291, EC 5.1.3.2). Catalysed by UDP-glucose 4-epimerase: Pat9b_2584.
* D-Glucosamine 6-phosphate => D-Fructose 6-phosphate. D-Glucosamine 6-phosphate + H2O <=> D-Fructose 6-phosphate + Ammonia (R00765, EC 3.5.99.6). Catalysed by glucosamine-6-phosphate deaminase: Pat9b_1088.
* UDP-N-acetyl-alpha-D-glucosamine <=> UDP-N-acetyl-D-mannosamine (R00420, EC 5.1.3.14). Catalysed by UDP-N-acetylglucosamine 2-epimerase (non-hydrolysing): Pat9b_0144.
* Chitin => N-Acetyl-D-glucosamine. Chitin + H2O <=> N-Acetyl-D-glucosamine + Chitin (R01206, EC 3.2.1.14). Catalysed by chitinase: Pat9b_1528.
* N-Acetyl-D-glucosamine 6-phosphate => D-Glucosamine 6-phosphate. N-Acetyl-D-glucosamine 6-phosphate + H2O <=> D-Glucosamine 6-phosphate + Acetate (R02059, EC 3.5.1.25). Catalysed by N-acetylglucosamine-6-phosphate deacetylase: Pat9b_1087.
* N-Acetyl-D-glucosamine => N-Acetyl-D-glucosamine 6-phosphate. Protein N(pi)-phospho-L-histidine + N-Acetyl-D-glucosamine <=> Protein histidine + N-Acetyl-D-glucosamine 6-phosphate (R05199, EC 2.7.1.193). Catalysed by sugar PTS system EIIA component: Pat9b_2840; N-acetylglucosamine PTS system EIICBA or EIICB component: Pat9b_1089.
* D-Glucosamine => D-Glucosamine 6-phosphate. ATP + D-Glucosamine <=> ADP + D-Glucosamine 6-phosphate (R01961, EC 2.7.1.8). Catalysed by glucosamine kinase: Pat9b_0366.
* Chitin => Chitobiose. Chitin + H2O <=> Chitobiose + Chitin (R02334, EC 3.2.1.14). Catalysed by chitinase: Pat9b_1528.
* Chitobiose => N-Acetyl-D-glucosamine. Chitobiose + H2O <=> 2 N-Acetyl-D-glucosamine (R00022, EC 3.2.1.52). Catalysed by beta-N-acetylhexosaminidase: Pat9b_1497; hexosaminidase: Pat9b_0527, Pat9b_2624.
* N-Acetylmuramic acid 6-phosphate <=> N-Acetyl-D-glucosamine 6-phosphate. (R)-Lactate + N-Acetyl-D-glucosamine 6-phosphate <=> N-Acetylmuramic acid 6-phosphate + H2O (R08555, EC 4.2.1.126). Catalysed by N-acetylmuramic acid 6-phosphate etherase: Pat9b_0330.
* N-Acetylmuramate => N-Acetylmuramic acid 6-phosphate. N-Acetylmuramate + Protein N(pi)-phospho-L-histidine <=> N-Acetylmuramic acid 6-phosphate + Protein histidine (R08559, EC 2.7.1.192). Catalysed by sugar PTS system EIIA component: Pat9b_2840.
* alpha-D-Glucose 6-phosphate <=> beta-D-Fructose 6-phosphate (R02740, EC 5.3.1.9). Catalysed by glucose-6-phosphate isomerase: Pat9b_0237.
* alpha-D-Glucose 6-phosphate <=> D-Fructose 6-phosphate (R13199, EC 5.3.1.9). Catalysed by glucose-6-phosphate isomerase: Pat9b_0237.
* D-Glucose 1-phosphate <=> ADP-glucose. ATP + D-Glucose 1-phosphate <=> Diphosphate + ADP-glucose (R00948, EC 2.7.7.27). Catalysed by glucose-1-phosphate adenylyltransferase: Pat9b_0245.
* D-Glucose 1-phosphate => dTDP-glucose. dTTP + D-Glucose 1-phosphate <=> Diphosphate + dTDP-glucose (R02328, EC 2.7.7.24). Catalysed by glucose-1-phosphate thymidylyltransferase: Pat9b_2581.
* D-Mannose => D-Mannose 6-phosphate. Protein N(pi)-phospho-L-histidine + D-Mannose <=> Protein histidine + D-Mannose 6-phosphate (R02630, EC 2.7.1.191). Catalysed by mannose PTS system EIIAB component: Pat9b_2236; mannose PTS system EIIC component: Pat9b_2237; mannose PTS system EIID component: Pat9b_2238.
* D-Fructose => D-Fructose 6-phosphate. ATP + D-Fructose <=> ADP + D-Fructose 6-phosphate (R00760, EC 2.7.1.4). Catalysed by fructokinase: Pat9b_0890, Pat9b_4143.
* D-Glucose => alpha-D-Glucose 6-phosphate. Protein N(pi)-phospho-L-histidine + D-Glucose <=> Protein histidine + alpha-D-Glucose 6-phosphate (R02738, EC 2.7.1.199). Catalysed by sugar PTS system EIIA component: Pat9b_2840; glucose PTS system EIICB or EIICBA component: Pat9b_1490; maltose/glucose PTS system EIICB component: Pat9b_1757, Pat9b_2058.
* N-Acetyl-D-galactosamine 6-phosphate => D-Galactosamine 6-phosphate. N-Acetyl-D-galactosamine 6-phosphate + H2O <=> D-Galactosamine 6-phosphate + Acetate (R05168, EC 3.5.1.-). Catalysed by N-acetylgalactosamine-6-phosphate deacetylase: Pat9b_1888.

Name of this pathway: Amino sugar and nucleotide sugar metabolism - Pantoea sp. At-9b
KEGG pathway pao00520
Class: Metabolism > Glycan biosynthesis and metabolism

Modules complete in this genome
* UDP-Glc biosynthesis, Glc => UDP-Glc (M00549)
* UDP-Gal biosynthesis, Gal => UDP-Gal (M00554)
* UDP-GlcNAc biosynthesis, prokaryotes, Fru-6P => UDP-GlcNAc (M00909)
* UDP-MurNAc biosynthesis, Fru-6P => UDP-MurNAc (M00995)
* UDP-GlcA/GalA biosynthesis, UDP-Glc => UDP-GlcA => UDP-GalA (M00999)
* GDP-Man biosynthesis, Fru-6P => GDP-Man (M01000)
